FMN biosynthesis in Siphonobacter aquaeclarae

Class: Cofactor biosynthesis. Proteins placed by automatic annotation (unreviewed entries).

Sub-pathway: FMN from riboflavin (ATP route)
Step 1 of 1: riboflavin kinase (EC 2.7.1.26); FAD synthase (EC 2.7.7.2). Genes: SAMN04488090_0897 (A0A1G9K670)
  riboflavin + ATP = FMN + ADP + H(+) [RHEA:14357]
  FMN + ATP + H(+) = FAD + diphosphate [RHEA:17237]
